One subsystem of EMBL GEMs Leucothrix mucor DSM 2157, a genome-scale metabolic model of Leucothrix mucor DSM 2157: 28 reactions and 32 genes.
The model file names no subsystems; reactions are grouped by the subsystem or pathway that their identifiers have in BiGG, VMH, KEGG or MetaCyc, so a group may be only a fragment of its pathway.

- Calcium [cytosol] + Sodium [periplasm] ⇌ Sodium [cytosol] + Calcium [periplasm]. Calcium / sodium antiporter (1:1), encoded by WP_022951890.1.
- H+ [cytosol] + 2 Chloride [periplasm] → 2 Chloride [cytosol] + H+ [periplasm]. Chloride transport out via proton antiport (2:1) (periplasm), encoded by WP_022952026.1.
- ATP [cytosol] + H2O [cytosol] + Co2+ [periplasm] → ADP [cytosol] + Co2+ [cytosol] + H+ [cytosol] + Phosphate [cytosol]. Cobalt II transport via ABC system periplasm I, encoded by WP_022950395.1 and WP_022950397.1 and WP_022950398.1.
- 4 Cu+ + 4 H+ + O2 → 4 Cu2+ + 2 H2O in the periplasm. Cuprous Oxidase (Cu+1) (EC 1.16.3), encoded by WP_022953073.1.
- Cu2+ [periplasm] → Cu2+ [cytosol]. Copper transport in via permease (no H+), no gene assigned.
- Reduced FMN + Isethionic acid + O2 → FMN + Glycolaldehyde + H+ + H2O + Sulfite in the cytosol. FMNH2-dependent monooxygenase (EC 1.14.14.5), encoded by WP_022954362.1.
- Reduced FMN + Methanesulfonate + O2 → Formaldehyde + FMN + H+ + H2O + Sulfite in the cytosol. FMNH2-dependent monooxygenase (methanesulfonate) (EC 1.14.14.5), encoded by WP_022954362.1.
- Ethanesulfonate + Reduced FMN + O2 → Acetaldehyde + FMN + H+ + H2O + Sulfite in the cytosol. FMNH2-dependent monooxygenase (ethanesulfonate), encoded by WP_022954362.1.
- Butanesulfonate + Reduced FMN + O2 → Butanal + FMN + H+ + H2O + Sulfite in the cytosol. FMNH2-dependent monooxygenase (butanesulfonate) (EC 1.14.14.5), encoded by WP_022954362.1.
- Reduced FMN + O2 + Sulfoacetate → FMN + Glyoxylate + H+ + H2O + Sulfite in the cytosol. FMNH2-dependent monooxygenase (sulfoacetate), encoded by WP_022954362.1.
- ATP [cytosol] + H2O [cytosol] + Fe2+ [periplasm] → ADP [cytosol] + Fe2+ [cytosol] + H+ [cytosol] + Phosphate [cytosol]. Iron (II) transport via ABC system (periplasm), encoded by WP_022951945.1 or WP_022952189.1.
- ATP [cytosol] + H2O [cytosol] + Fe-enterobactin [periplasm] → ADP [cytosol] + Fe-enterobactin [cytosol] + H+ [cytosol] + Phosphate [cytosol]. Fe-enterobactin transport via ABC system (periplasm) (EC 3.6.3.34), no gene assigned.
- 2 Fe-enterobactin + Reduced FMN → 2 Enterochelin + 2 Fe2+ + FMN + 2 H+ in the cytosol. Fe-enterobactin reduction (Fe(III)-unloading), no gene assigned.
- Enterochelin [periplasm] + H+ [periplasm] → H+ [cytosol] + Enterochelin [extracellular space]. Enterochelin transport (secretion periplasm), encoded by WP_022950310.1.
- 4 Fe2+ + 4 H+ + O2 → 4 Fe3+ + 2 H2O in the periplasm. Ferroxidase (EC 1.16.3.1), encoded by WP_022953073.1.
- ATP [cytosol] + H2O [cytosol] + Fe3+ [periplasm] → ADP [cytosol] + Fe3+ [cytosol] + H+ [cytosol] + Phosphate [cytosol]. Iron (III) transport via ABC system (periplasm to cytoplasm) (EC 3.6.3.30), encoded by (WP_022952727.1 and WP_022953833.1 and WP_040503981.1) or (WP_022953833.1 and WP_022954089.1 and WP_040503981.1).
- ATP [cytosol] + H2O [cytosol] + Magnesium [periplasm] → ADP [cytosol] + H+ [cytosol] + Magnesium [cytosol] + Phosphate [cytosol]. Magnesium (Mg+2) ABC transporter (ubtake, periplasm) (EC 3.6.3.2), encoded by WP_022951677.1 or WP_022953093.1 or WP_026744598.1.
- Mn2+ [periplasm] → Mn2+ [cytosol]. Manganese transport in via permease (no H+), no gene assigned.
- ATP [cytosol] + H2O [cytosol] + Molybdate [periplasm] → ADP [cytosol] + H+ [cytosol] + Molybdate [cytosol] + Phosphate [cytosol]. Molybdate transport via ABC system (periplasm) (EC 3.6.3.29), no gene assigned.
- Nitrous oxide [periplasm] ⇌ Nitrous oxide [cytosol]. Nitrious oxide transport (diffusion), spontaneous (no gene).
- Sodium [cytosol] + 2 H+ [periplasm] → 2 H+ [cytosol] + Sodium [periplasm]. Sodium proton antiporter (H:NA is 2) (periplasm), encoded by WP_022953975.1.
- Sodium [cytosol] + H+ [periplasm] → H+ [cytosol] + Sodium [periplasm]. Sodium transport out via proton antiport (cytoplasm to periplasm), encoded by WP_022950378.1 or WP_022951788.1 or WP_022952355.1 or WP_022952613.1.
- Ammonium [periplasm] ⇌ Ammonium [cytosol]. Ammonia reversible transport (periplasm), encoded by WP_022950466.1 (can also be spontaneous).
- O2 [periplasm] ⇌ O2 [cytosol]. O2 transport via diffusion (periplasm), spontaneous (no gene).
- H+ [periplasm] + Sulfate [periplasm] → H+ [cytosol] + Sulfate [cytosol]. Sulfate transport in via proton symport (periplasm to cytoplasm), no gene assigned.
- ATP [cytosol] + H2O [cytosol] + Zinc [periplasm] → ADP [cytosol] + H+ [cytosol] + Phosphate [cytosol] + Zinc [cytosol]. Zinc (Zn+2) transport via ABC system (periplasm) (EC 3.6.3.5), encoded by (WP_022950315.1 and WP_022950317.1 and WP_040504024.1) or (WP_022950317.1 and WP_022953263.1 and WP_040504024.1).
- H+ [periplasm] + Potassium [periplasm] → H+ [cytosol] + Potassium [cytosol]. Potassium transport in via proton symport (periplasm), encoded by WP_022950654.1 or WP_022951826.1 or (WP_022950654.1 and WP_022950655.1).
- Potassium [cytosol] + H+ [periplasm] → H+ [cytosol] + Potassium [periplasm]. Potassium transport out via proton antiport (periplasm), encoded by WP_022952355.1 or WP_022952613.1 or WP_022953558.1 or WP_022954676.1.

Genes: WP_022951890.1, WP_022952026.1, WP_022950395.1, WP_022950397.1, WP_022950398.1, WP_022953073.1, WP_022954362.1, WP_022951945.1, WP_022952189.1, WP_022952727.1, WP_022953833.1, WP_040503981.1, WP_022954089.1, WP_022950310.1, WP_022950654.1, WP_022951826.1, WP_022950655.1, WP_022952355.1, WP_022952613.1, WP_022953558.1, WP_022954676.1, WP_022951677.1, WP_022953093.1, WP_026744598.1, WP_022953975.1, WP_022950378.1, WP_022951788.1, WP_022950466.1, WP_022950315.1, WP_022950317.1, WP_040504024.1, WP_022953263.1

Subsystem: Inorganic Ion Transport and Metabolism